N(7)-methylguanine-tRNA biosynthesis in Hamiltosporidium magnivora

Class: tRNA modification. Proteins placed by automatic annotation (unreviewed entries).

Member: tRNA (guanine(46)-N(7))-methyltransferase (EC 2.1.1.33). Genes: TRM8 (CWI36_0599p0050, A0A4Q9LDQ2)
  guanosine(46) in tRNA + S-adenosyl-L-methionine = N(7)-methylguanosine(46) in tRNA + S-adenosyl-L-homocysteine [RHEA:42708]
